A KEGG organism pathway
Organism: Sulfurimonas denitrificans (Prokaryotes > Bacteria > Campylobacterota > Sulfurimonas)
Derived from the reference map by orthology, which does not show that the pathway is active here.

[Reaction sequence 1 (genes listed for only part of it)]
1. Acetyl-CoA + Oxaloacetate <=> Citrate. Citrate + CoA <=> Acetyl-CoA + H2O + Oxaloacetate (R00351, EC 2.3.3.1). Catalysed by citrate synthase: Suden_2100.
2. Citrate <=> Isocitrate. Citrate <=> cis-Aconitate + H2O (R01325, EC 4.2.1.3). Catalysed by aconitate hydratase 2 / 2-methylisocitrate dehydratase: Suden_1040. Then: Isocitrate <=> cis-Aconitate + H2O (R01900, EC 4.2.1.3). Catalysed by aconitate hydratase 2 / 2-methylisocitrate dehydratase: Suden_1040. Alternatively: Citrate <=> Isocitrate (R01324, EC 4.2.1.3). Catalysed by aconitate hydratase 2 / 2-methylisocitrate dehydratase: Suden_1040.
3. Isocitrate => 2-Oxoglutarate. Isocitrate + NADP+ <=> Oxalosuccinate + NADPH + H+ (R01899, EC 1.1.1.42). Catalysed by isocitrate dehydrogenase: Suden_1047. Then: Oxalosuccinate <=> 2-Oxoglutarate + CO2 (R00268, EC 1.1.1.42). Catalysed by isocitrate dehydrogenase: Suden_1047. Alternatively: Isocitrate + NADP+ <=> 2-Oxoglutarate + CO2 + NADPH + H+ (R00267, EC 1.1.1.42). Catalysed by isocitrate dehydrogenase: Suden_1047.
4. 2-Oxoglutarate + Enzyme N6-(lipoyl)lysine => [Dihydrolipoyllysine-residue succinyltransferase] S-succinyldihydrolipoyllysine. Reaction R00621 then R03316 or R01700. No gene is listed for this step.
5. [Dihydrolipoyllysine-residue succinyltransferase] S-succinyldihydrolipoyllysine <=> Succinyl-CoA + Enzyme N6-(dihydrolipoyl)lysine. Reaction R02570. No gene is listed for this step.
6. Enzyme N6-(dihydrolipoyl)lysine <=> Enzyme N6-(lipoyl)lysine. Reaction R07618. No gene is listed for this step.
- Alternative to steps 4-5: 2-Oxoglutarate <=> Succinyl-CoA. 2 Reduced ferredoxin + Succinyl-CoA + CO2 + 2 H+ <=> 2 Oxidized ferredoxin + 2-Oxoglutarate + CoA (R01197, EC 1.2.7.11, 1.2.7.3). Catalysed by 2-oxoglutarate/2-oxoacid ferredoxin oxidoreductase subunit alpha: Suden_1053; 2-oxoglutarate/2-oxoacid ferredoxin oxidoreductase subunit beta: Suden_1054; 2-oxoglutarate ferredoxin oxidoreductase subunit delta: Suden_1052; 2-oxoglutarate ferredoxin oxidoreductase subunit gamma: Suden_1055.
7. Succinyl-CoA <=> Succinate. ATP + Succinate + CoA <=> ADP + Orthophosphate + Succinyl-CoA (R00405, EC 6.2.1.5). Catalysed by succinyl-CoA synthetase alpha subunit: Suden_1051; succinyl-CoA synthetase beta subunit: Suden_1050.
8. Succinate <=> Fumarate. Quinone + Succinate <=> Hydroquinone + Fumarate (R02164, EC 1.3.5.1). Catalysed by succinate dehydrogenase flavoprotein subunit: Suden_1030; succinate dehydrogenase iron-sulfur subunit: Suden_1029; succinate dehydrogenase cytochrome b subunit: Suden_1028.
9. Fumarate <=> (S)-Malate. (S)-Malate <=> Fumarate + H2O (R01082, EC 4.2.1.2). Catalysed by fumarate hydratase, class II: Suden_1049.
10. (S)-Malate => Oxaloacetate. (S)-Malate + NAD+ <=> Oxaloacetate + NADH + H+ (R00342, EC 1.1.1.37). Catalysed by malate dehydrogenase: Suden_1048. Alternatively: (S)-Malate + Quinone <=> Oxaloacetate + Hydroquinone (R00361, EC 1.1.5.4). Catalysed by malate dehydrogenase (quinone): Suden_1506.

[Further reactions]
- Pyruvate <=> Acetyl-CoA. 2 Reduced ferredoxin + Acetyl-CoA + CO2 + 2 H+ <=> 2 Oxidized ferredoxin + Pyruvate + CoA (R01196, EC 1.2.7.1, 1.2.7.11). Catalysed by pyruvate ferredoxin oxidoreductase alpha subunit: Suden_0098; pyruvate ferredoxin oxidoreductase beta subunit: Suden_0099; pyruvate ferredoxin oxidoreductase delta subunit: Suden_0097; 2-oxoglutarate/2-oxoacid ferredoxin oxidoreductase subunit alpha: Suden_1053; 2-oxoglutarate/2-oxoacid ferredoxin oxidoreductase subunit beta: Suden_1054.
- Acetyl-CoA + Oxaloacetate <=> Citrate. ATP + Citrate + CoA <=> ADP + Orthophosphate + Acetyl-CoA + Oxaloacetate (R00352, EC 2.3.3.8). Catalysed by ATP-citrate lyase alpha-subunit: Suden_0571; ATP-citrate lyase beta-subunit: Suden_0570.
- Oxaloacetate => Phosphoenolpyruvate. ATP + Oxaloacetate <=> ADP + Phosphoenolpyruvate + CO2 (R00341, EC 4.1.1.49). Catalysed by phosphoenolpyruvate carboxykinase (ATP): Suden_1696.
- Pyruvate => Oxaloacetate. ATP + Pyruvate + HCO3- <=> ADP + Orthophosphate + Oxaloacetate (R00344, EC 6.4.1.1). Catalysed by pyruvate carboxylase subunit A: Suden_0622; pyruvate carboxylase subunit B: Suden_1259.

The pathway described above: Citrate cycle (TCA cycle) - Sulfurimonas denitrificans
KEGG pathway tdn00020
Class: Metabolism > Carbohydrate metabolism

[Modules complete in this genome]
- Citrate cycle, first carbon oxidation, oxaloacetate => 2-oxoglutarate (M00010)
- Citrate cycle, second carbon oxidation, 2-oxoglutarate => oxaloacetate (M00011)
- Gluconeogenesis, oxaloacetate => fructose-6P (M00003)
- Citrate cycle (TCA cycle, Krebs cycle) (M00009)
